Spermidine biosynthesis in Yersinia canariae

Class: Amine and polyamine biosynthesis. Proteins placed by automatic annotation (unreviewed entries).

Sub-pathway: spermidine from putrescine
Step 1 of 1: spermidine synthase (EC 2.5.1.16). Genes: speE (F0T03_04135, A0A857EY46)
  S-adenosyl 3-(methylsulfanyl)propylamine + putrescine = S-methyl-5'-thioadenosine + spermidine + H(+) [RHEA:12721]
